L-cysteine biosynthesis in Peromyscus maniculatus bairdii

Class: Amino-acid biosynthesis. Proteins placed by automatic annotation (unreviewed entries).

Sub-pathway: L-cysteine from L-homocysteine and L-serine
Step 1 of 2: cystathionine beta-synthase (EC 4.2.1.22). Genes: Cbs (A0A6I9MBF5)
  L-homocysteine + L-serine = L,L-cystathionine + H2O [RHEA:10112]
Step 2 of 2: cystathionine gamma-lyase (EC 4.4.1.1); homocysteine desulfhydrase (EC 4.4.1.2). Genes: Cth (A0A6I9L8T2)
  L,L-cystathionine + H2O = 2-oxobutanoate + L-cysteine + NH4(+) [RHEA:14005]
  L-cysteine + H2O = hydrogen sulfide + pyruvate + NH4(+) + H(+) [RHEA:24931]
  L-homoserine = 2-oxobutanoate + NH4(+) [RHEA:24923]
  L-homocysteine + H2O = 2-oxobutanoate + hydrogen sulfide + NH4(+) + H(+) [RHEA:14501]
  L-selenocystathionine + H2O = L-selenocysteine + 2-oxobutanoate + NH4(+) [RHEA:31151]
